L-lysine biosynthesis via DAP pathway in Pseudoclavibacter terrae

Class: Amino-acid biosynthesis. Proteins placed by automatic annotation (unreviewed entries).

Sub-pathway: (S)-tetrahydrodipicolinate from L-aspartate
Step 1 of 4: aspartate kinase (EC 2.7.2.4). Genes: F8O03_12525 (A0A7J5B0W5)
  L-aspartate + ATP = 4-phospho-L-aspartate + ADP [RHEA:23776]
Step 2 of 4: aspartate-semialdehyde dehydrogenase (EC 1.2.1.11). Genes: asd (F8O03_12520, A0A7J5B253)
  L-aspartate 4-semialdehyde + phosphate + NADP(+) = 4-phospho-L-aspartate + NADPH + H(+) [RHEA:24284]
Step 3 of 4: 4-hydroxy-tetrahydrodipicolinate synthase (EC 4.3.3.7). Genes: dapA (F8O03_16415, A0A7J5B0W8), dapA (F8O03_00235, A0A7J5B3T9)
  L-aspartate 4-semialdehyde + pyruvate = (2S,4S)-4-hydroxy-2,3,4,5-tetrahydrodipicolinate + H2O + H(+) [RHEA:34171]

Sub-pathway: LL-2,6-diaminopimelate from (S)-tetrahydrodipicolinate (succinylase route)
Step 1 of 3: 2,3,4,5-tetrahydropyridine-2,6-dicarboxylate N-succinyltransferase (EC 2.3.1.117). Genes: dapD (F8O03_04825, A0A7J5B8J2)
  (S)-2,3,4,5-tetrahydrodipicolinate + succinyl-CoA + H2O = (S)-2-succinylamino-6-oxoheptanedioate + CoA [RHEA:17325]

Sub-pathway: DL-2,6-diaminopimelate from LL-2,6-diaminopimelate
Step 1 of 1: diaminopimelate epimerase (EC 5.1.1.7). Genes: dapF (F8O03_16475, A0A7J5AZK7)
  (2S,6S)-2,6-diaminopimelate = meso-2,6-diaminopimelate [RHEA:15393]

Sub-pathway: L-lysine from DL-2,6-diaminopimelate
Step 1 of 1: diaminopimelate decarboxylase (EC 4.1.1.20). Genes: lysA (F8O03_05380, A0A7J5B6H8)
  meso-2,6-diaminopimelate + H(+) = L-lysine + CO2 [RHEA:15101]
